Organism: Sphingomonas parapaucimobilis NBRC 15100. Proteins placed by automatic annotation (unreviewed entries).

Sub-pathway: L-threonine from L-aspartate
Step 1 of 5: aspartate kinase (EC 2.7.2.4). Genes: lysC (SP5_039_00290, A0A0A1W6V1)
  L-aspartate + ATP = 4-phospho-L-aspartate + ADP [RHEA:23776]
Step 2 of 5: aspartate-semialdehyde dehydrogenase (EC 1.2.1.11). Genes: asd (SP5_005_01140, A0A0A1W375)
  L-aspartate 4-semialdehyde + phosphate + NADP(+) = 4-phospho-L-aspartate + NADPH + H(+) [RHEA:24284]
Step 4 of 5: homoserine kinase (EC 2.7.1.39). Genes: thrB (SP5_025_00160, A0A0A1W4D2)
  L-homoserine + ATP = O-phospho-L-homoserine + ADP + H(+) [RHEA:13985]
Step 5 of 5: threonine synthase (EC 4.2.3.1). Genes: thrC (SP5_040_00260, A0A0A1W6G6)
  O-phospho-L-homoserine + H2O = L-threonine + phosphate [RHEA:10840]

Not placed at a step:
Other members. Genes: thrA (SP5_072_00340, A0A0A1W9Z2)

Pathway: L-threonine biosynthesis (amino-acid biosynthesis) in Sphingomonas parapaucimobilis NBRC 15100.
